Organism: Actinomadura meyerae. Proteins placed by automatic annotation (unreviewed entries).

Sub-pathway: pyridoxal 5'-phosphate from pyridoxine 5'-phosphate
Step 1 of 1: pyridoxal 5'-phosphate synthase (EC 1.4.3.5). Genes: pdxH (SAMN05443665_105326, A0A239NY18)
  pyridoxine 5'-phosphate + O2 = pyridoxal 5'-phosphate + H2O2 [RHEA:15149]
  pyridoxamine 5'-phosphate + O2 + H2O = pyridoxal 5'-phosphate + H2O2 + NH4(+) [RHEA:15817]

Pathway: pyridoxal 5'-phosphate salvage (cofactor metabolism) in Actinomadura meyerae.
